MapMan bin: development > unspecified;cell > cycle;DNA > synthesis/chromatin structure
Species: Chlamydomonas reinhardtii
Database: MapMan bin assignment (MapMan 3, JGI v5.5)
Parent bin: development > unspecified;cell > cycle;DNA

Genes assigned to this bin (1):
- CHLRE_03g199400v5 (uncharacterized protein)
